Selenocysteinyl-tRNA(Sec) biosynthesis in Xylaria grammica

Class: Aminoacyl-tRNA biosynthesis. Proteins placed by automatic annotation (unreviewed entries).

Other members. Genes: EKO27_g2692 (A0A439DDG2)
